Coenzyme F0 biosynthesis in Prauserella rugosa

Class: Cofactor biosynthesis. Proteins placed by automatic annotation (unreviewed entries).

Member: 5-amino-6-(D-ribitylamino)uracil--L-tyrosine 4-hydroxyphenyl transferase (EC 2.5.1.147); 7,8-didemethyl-8-hydroxy-5-deazariboflavin synthase (EC 4.3.1.32). Genes: JD82_04206 (A0A660CKZ0)
  5-amino-6-(D-ribitylamino)uracil + L-tyrosine + S-adenosyl-L-methionine = 5-amino-5-(4-hydroxybenzyl)-6-(D-ribitylimino)-5,6-dihydrouracil + 2-iminoacetate + 5'-deoxyadenosine + L-methionine + H(+) [RHEA:55200]
  5-amino-5-(4-hydroxybenzyl)-6-(D-ribitylimino)-5,6-dihydrouracil + S-adenosyl-L-methionine = 7,8-didemethyl-8-hydroxy-5-deazariboflavin + 5'-deoxyadenosine + L-methionine + NH4(+) + H(+) [RHEA:55204]
